Organism: Candidatus Methanospirare jalkutatii, genome GCA_025962715.1 (Euryarchaeota); 24 of 67 orthologous groups of one pathway present.

- TsaC, tRNA A37 threonylcarbamoyladenosine synthetase subunit TsaC/SUA5/YrdC (COG0009; EC 2.7.7.87): N2V74_00115 (UYZ40875.1, 274 aa), N2V74_05735 (UYZ40925.1, 274 aa)
  L-threonine + hydrogencarbonate + ATP = L-threonylcarbamoyladenylate + diphosphate + H2O
- TsaD, tRNA A37 threonylcarbamoyltransferase TsaD (COG0533; EC 2.3.1.234): N2V74_07815 (UYZ40084.1, 328 aa)
  L-threonylcarbamoyladenylate + adenosine(37) in tRNA = N(6)-L-threonylcarbamoyladenosine(37) in tRNA + AMP + H(+)
- Bud32, tRNA A37 threonylcarbamoyltransferase component Bud32 (COG3642): N2V74_05910 (UYZ39731.1, 196 aa)
- Pcc1, tRNA A37 threonylcarbamoyladenosine modification (KEOPS) complex,  Pcc1 subunit (COG2892): N2V74_01410 (UYZ40384.1, 96 aa), N2V74_04455 (UYZ39460.1, 96 aa)
- Trm11, tRNA G10 N-methylase Trm11 (COG1041; EC 2.1.1.214): N2V74_01905 (UYZ40475.1, 314 aa), N2V74_02105 (UYZ40508.1, 604 aa), N2V74_02235 (UYZ40532.1, 470 aa), N2V74_03625 (UYZ40796.1, 470 aa), N2V74_03755 (UYZ40820.1, 604 aa), N2V74_03955 (UYZ40853.1, 314 aa), N2V74_06655 (UYZ39866.1, 363 aa)
  guanosine(10) in tRNA + S-adenosyl-L-methionine = N(2)-methylguanosine(10) in tRNA + S-adenosyl-L-homocysteine + H(+)
- QueC, 7-cyano-7-deazaguanine synthase (queuosine biosynthesis) (COG0603; EC 6.3.4.20): N2V74_06045 (UYZ39753.1, 238 aa)
  7-carboxy-7-carbaguanine + NH4(+) + 2 ATP = 7-cyano-7-carbaguanine + 2 AMP + 2 diphosphate + 2 H(+)
- QueE, 7-carboxy-7-deazaguanine synthase NrdG/QueE (COG0602; EC:4.3.99.3): N2V74_01370 (UYZ40376.1, 271 aa), N2V74_04495 (UYZ39468.1, 271 aa)
  6-carboxy-5,6,7,8-tetrahydropterin + H(+) = 7-carboxy-7-carbaguanine + NH4(+)
- CCA1, tRNA nucleotidyltransferase (CCA-adding enzyme) (COG1746; EC 2.7.7.72): N2V74_06750 (UYZ39884.1, 497 aa)
  a tRNA precursor + 2 CTP + ATP = a tRNA with a 3' CCA end + 3 diphosphate
- Gcd14, tRNA A58 N-methylase Trm61 (COG2519; EC 2.1.1.220): N2V74_06440 (UYZ39825.1, 266 aa)
  adenosine(58) in tRNA + S-adenosyl-L-methionine = N(1)-methyladenosine(58) in tRNA + S-adenosyl-L-homocysteine + H(+)
- SEN2, tRNA splicing endonuclease subunit SEN34 (COG1676; EC 4.6.1.16): N2V74_07100 (UYZ39949.1, 396 aa)
  pretRNA = a 3'-half-tRNA molecule with a 5'-OH end + a 5'-half-tRNA molecule with a 2',3'-cyclic phosphate end + an intron with a 2',3'-cyclic phosphate and a 5'-hydroxyl terminus
- Tgt, Queuine/archaeosine tRNA-ribosyltransferase (COG0343; EC 2.4.2.29): N2V74_07895 (UYZ40099.1, 538 aa)
  7-aminomethyl-7-carbaguanine + guanosine(34) in tRNA = 7-aminomethyl-7-carbaguanosine(34) in tRNA + guanine
- Thg1, tRNA(His) 5'-end guanylyltransferase (COG4021; EC 2.7.7.79): N2V74_02485 (UYZ40578.1, 254 aa), N2V74_03375 (UYZ40750.1, 254 aa)
  a 5'-end ribonucleotide-tRNA(His) + GTP + ATP + H2O = a 5'-end phospho-guanosine-ribonucleotide-tRNA(His) + AMP + 2 diphosphate + H(+)
- TiaS, tRNA(Ile2) C34 agmatinyltransferase TiaS (COG1571; EC 6.3.4.22): N2V74_02150 (UYZ40517.1, 482 aa), N2V74_03710 (UYZ40811.1, 482 aa)
  cytidine(34) in tRNA(Ile2) + agmatine + ATP + H2O = 2-agmatinylcytidine(34) in tRNA(Ile2) + AMP + 2 phosphate + 2 H(+)
- TilS, tRNA(Ile)-lysidine synthase TilS/MesJ or tRNA-C32 2-thiocytidine synthase TtcA (COG0037; EC 6.3.4.19;EC 2.8.1.-): N2V74_06505 (UYZ40932.1, 317 aa), N2V74_07600 (UYZ40043.1, 301 aa)
  cytidine(34) in tRNA(Ile2) + L-lysine + ATP = lysidine(34) in tRNA(Ile2) + AMP + diphosphate + H(+)
- TmcA, tRNA(Met) C34 N-acetyltransferase TmcA (COG1444; EC 2.3.1.193): N2V74_06350 (UYZ39807.1, 860 aa)
  cytidine(34) in elongator tRNA(Met) + acetyl-CoA + ATP + H2O = N(4)-acetylcytidine(34) in elongator tRNA(Met) + ADP + phosphate + CoA + H(+)
- Trm4, tRNA-C34 or C48 C5-methylase Trm4/Trm9 (COG0144; EC:2.1.1.229;EC 2.1.1.-): N2V74_07700 (UYZ40061.1, 323 aa)
  5-(carboxymethyl)uridine(34) in tRNA + S-adenosyl-L-methionine = 5-(2-methoxy-2-oxoethyl)uridine(34) in tRNA + S-adenosyl-L-homocysteine
- Trm5, tRNA-G37 N-methylase Trm5 (COG2520; EC 2.1.1.228): N2V74_00045 (UYZ40128.1, 396 aa), N2V74_05805 (UYZ39713.1, 396 aa)
  guanosine(37) in tRNA + S-adenosyl-L-methionine = N(1)-methylguanosine(37) in tRNA + S-adenosyl-L-homocysteine + H(+)
- TrmJ, tRNA-C32,U32 (ribose-2'-O)-methylase TrmJ or a related methyltransferase (COG0565; EC 2.1.1.200): N2V74_00875 (UYZ40282.1, 239 aa), N2V74_04985 (UYZ39561.1, 239 aa)
  (1) cytidine(32) in tRNA + S-adenosyl-L-methionine = 2'-O-methylcytidine(32) in tRNA + S-adenosyl-L-homocysteine + H(+). (2) uridine(32) in tRNA + S-adenosyl-L-methionine = 2'-O-methyluridine(32) in tRNA + S-adenosyl-L-homocysteine + H(+)
- Trm1, tRNA-G26 N,N-dimethylase Trm1 (COG1867; EC 2.1.1.216): N2V74_00025 (UYZ40125.1, 438 aa), N2V74_05825 (UYZ39716.1, 438 aa)
  guanosine(26) in tRNA + 2 S-adenosyl-L-methionine = N(2)-dimethylguanosine(26) in tRNA + 2 S-adenosyl-L-homocysteine + 2 H(+)
- Trm14, tRNA-G6 N2-methylase Trm14 (COG0116; EC 2.1.1.256): N2V74_06745 (UYZ39883.1, 377 aa)
  guanosine(6) in tRNA + S-adenosyl-L-methionine = N(2)-methylguanosine(6) in tRNA + S-adenosyl-L-homocysteine + H(+)
- TruA, tRNA-U38,U39,U40 pseudouridine synthase TruA (COG0101; EC 5.4.99.12): N2V74_00610 (UYZ40238.1, 271 aa), N2V74_05250 (UYZ39605.1, 271 aa)
  uridine(38/39/40) in tRNA = pseudouridine(38/39/40) in tRNA
- TruB, tRNA-U55 pseudouridine synthase TruB (COG0130; EC 5.4.99.25): N2V74_06785 (UYZ39889.1, 336 aa)
  uridine(55) in tRNA = pseudouridine(55) in tRNA
- Tyw1, Wyosine [tRNA(Phe)-imidazoG37] synthetase (COG0731; EC 4.1.3.44): N2V74_00145 (UYZ40146.1, 357 aa), N2V74_05705 (UYZ39695.1, 357 aa)
  N(1)-methylguanosine(37) in tRNA(Phe) + pyruvate + S-adenosyl-L-methionine = 4-demethylwyosine(37) in tRNA(Phe) + 5'-deoxyadenosine + L-methionine + CO2 + H2O
- Tyw3, tRNA(Phe) wybutosine-synthesizing methylase Tyw3 (COG1590; EC 2.1.1.282): N2V74_00520 (UYZ40220.1, 225 aa), N2V74_05335 (UYZ39622.1, 225 aa)
  4-demethyl-7-[(3S)-3-amino-3-carboxypropyl]wyosine(37) in tRNA(Phe) + S-adenosyl-L-methionine = 7-[(3S)-3-amino-3-carboxypropyl]wyosine(37) in tRNA(Phe) + S-adenosyl-L-homocysteine + H(+)
Not found in this genome: DusA (COG0042), MiaA (COG0324), MiaB (COG0621), MiaE (COG4445), TsaB (COG1214), TsaE (COG0802), TcdA (COG1179), TrmB (COG0220), TrmD (COG0336), MnmA (COG0482), MnmC (COG4121), MnmE (COG0486), MnmG (COG0445), PcnB (COG0617), QueA (COG0809), QueD (COG0720), QueFC (COG0780), QueG (COG1600), Cgi121 (COG1617), Pus10 (COG1258), SelU (COG2603), SpoU (COG0566), TadA (COG0590), Tan1 (COG1818), RluF (COG1187), TmcAL (COG1323), Trl1 (COG5324), Trm7 (COG0293), TrmA (COG2265), TrmFO (COG1206), Dcm (COG0270), CmoB (COG0500), CmoM (COG2227), TapT (COG1187), TrmK (COG2384), TrmL (COG0219), TrmN6 (COG4123), TrmO (COG1720), TrmR (COG4122), TrmY (COG1901), Trm10 (COG2419), TruD (COG0585),  (COG2117)

Pathway or system: tRNA modification.
